Organism: Mixta intestinalis. Proteins placed by automatic annotation (unreviewed entries).

Member: enoyl-[acyl-carrier-protein] reductase (NADH) (EC 1.3.1.9). Genes: fabI (C7M51_01394, A0A6P1PYC9)
  a 2,3-saturated acyl-[ACP] + NAD(+) = a (2E)-enoyl-[ACP] + NADH + H(+) [RHEA:10240]
Member: beta-ketoacyl-[acyl-carrier-protein] synthase III (EC 2.3.1.180). Genes: fabH (C7M51_00903, A0A6P1PY39)
  malonyl-[ACP] + acetyl-CoA + H(+) = 3-oxobutanoyl-[ACP] + CO2 + CoA [RHEA:12080]
Member: 3-hydroxyacyl-[acyl-carrier-protein] dehydratase (EC 4.2.1.59); trans-2-decenoyl-[acyl-carrier-protein] isomerase (EC 5.3.3.14). Genes: fabA (C7M51_00791, A0A6P1PXJ0)
  a (3R)-hydroxyacyl-[ACP] = a (2E)-enoyl-[ACP] + H2O [RHEA:13097]
  (3R)-hydroxydecanoyl-[ACP] = (2E)-decenoyl-[ACP] + H2O [RHEA:41860]
  (2E)-decenoyl-[ACP] = (3Z)-decenoyl-[ACP] [RHEA:23568]
Member: 3-oxoacyl-[acyl-carrier-protein] reductase (EC 1.1.1.100). Genes: fabG_3 (C7M51_00905, A0A6P1PXE5)
  a (3R)-hydroxyacyl-[ACP] + NADP(+) = a 3-oxoacyl-[ACP] + NADPH + H(+) [RHEA:17397]
Member: beta-ketoacyl-[acyl-carrier-protein] synthase I (EC 2.3.1.41). Genes: fabB (C7M51_02136, A0A6P1Q0Q5)
  a fatty acyl-[ACP] + malonyl-[ACP] + H(+) = a 3-oxoacyl-[ACP] + holo-[ACP] + CO2 [RHEA:22836]
  (3Z)-decenoyl-[ACP] + malonyl-[ACP] + H(+) = 3-oxo-(5Z)-dodecenoyl-[ACP] + holo-[ACP] + CO2 [RHEA:54940]
Member: [acyl-carrier-protein] S-malonyltransferase (EC 2.3.1.39). Genes: fenF (C7M51_00842, A0A6P1PVN2), fabD_1 (C7M51_00904, A0A6P1PVU5), fabD_2 (C7M51_02710, A0A6P1Q332)
  holo-[ACP] + malonyl-CoA = malonyl-[ACP] + CoA [RHEA:41792]
Other members. Genes: fabF_3 (C7M51_00908, A0A6P1PVS4), fabF_1 (C7M51_00833, A0A6P1PX79), acpP_2 (C7M51_00906, A0A6P1PXU8), fabF_5 (C7M51_01730, A0A6P1PYJ9), accB (C7M51_03970, A0A6P1Q3S3)

Pathway: fatty acid biosynthesis (lipid metabolism) in Mixta intestinalis.
